Organism: Goekera deserti. Proteins placed by automatic annotation (unreviewed entries).

Member: thymidylate synthase (FAD) (EC 2.1.1.148). Genes: thyX (G1H19_19595, A0A7K3WIM7)
  dUMP + (6R)-5,10-methylene-5,6,7,8-tetrahydrofolate + NADPH + H(+) = dTMP + (6S)-5,6,7,8-tetrahydrofolate + NADP(+) [RHEA:29043]

Pathway: dTTP biosynthesis (pyrimidine metabolism) in Goekera deserti.
